Pathway: Terpenoid backbone biosynthesis - Roseitalea porphyridii
KEGG pathway rpod00900
Organism: Roseitalea porphyridii (Prokaryotes > Bacteria > Alphaproteobacteria > Roseitalea)
Derived from the reference map by orthology, which does not show that the pathway is active here.
Class: Metabolism > Metabolism of terpenoids and polyketides

C10-C20 isoprenoid biosynthesis, bacteria (module M00364, complete in this genome):
1. Dimethylallyl diphosphate + Isopentenyl diphosphate => Geranyl diphosphate. Dimethylallyl diphosphate + Isopentenyl diphosphate <=> Diphosphate + Geranyl diphosphate (R01658, EC 2.5.1.1). Catalysed by farnesyl diphosphate synthase: E0E05_00760; geranylgeranyl diphosphate synthase, type II: E0E05_11775.
2. Geranyl diphosphate + Isopentenyl diphosphate => trans,trans-Farnesyl diphosphate. Geranyl diphosphate + Isopentenyl diphosphate <=> Diphosphate + trans,trans-Farnesyl diphosphate (R02003, EC 2.5.1.10). Catalysed by farnesyl diphosphate synthase: E0E05_00760; geranylgeranyl diphosphate synthase, type II: E0E05_11775.
3. trans,trans-Farnesyl diphosphate + Isopentenyl diphosphate => Geranylgeranyl diphosphate. trans,trans-Farnesyl diphosphate + Isopentenyl diphosphate <=> Diphosphate + Geranylgeranyl diphosphate (R02061, EC 2.5.1.29). Catalysed by geranylgeranyl diphosphate synthase, type II: E0E05_11775.

C5 isoprenoid biosynthesis, non-mevalonate pathway (module M00096, partly present):
1. D-Glyceraldehyde 3-phosphate + Pyruvate <=> 1-Deoxy-D-xylulose 5-phosphate. Pyruvate + D-Glyceraldehyde 3-phosphate <=> 1-Deoxy-D-xylulose 5-phosphate + CO2 (R05636, EC 2.2.1.7). Catalysed by 1-deoxy-D-xylulose-5-phosphate synthase: E0E05_05205.
2. 1-Deoxy-D-xylulose 5-phosphate => 2-C-Methyl-D-erythritol 4-phosphate. Reaction R05688. No gene is listed for this step.
3. 2-C-Methyl-D-erythritol 4-phosphate => 4-(Cytidine 5'-diphospho)-2-C-methyl-D-erythritol. 2-C-Methyl-D-erythritol 4-phosphate + CTP <=> 4-(Cytidine 5'-diphospho)-2-C-methyl-D-erythritol + Diphosphate (R05633, EC 2.7.7.60). Catalysed by 2-C-methyl-D-erythritol 4-phosphate cytidylyltransferase / 2-C-methyl-D-erythritol 2,4-cyclodiphosphate synthase: E0E05_08915.
4. 4-(Cytidine 5'-diphospho)-2-C-methyl-D-erythritol => 2-Phospho-4-(cytidine 5'-diphospho)-2-C-methyl-D-erythritol. 4-(Cytidine 5'-diphospho)-2-C-methyl-D-erythritol + ATP <=> 2-Phospho-4-(cytidine 5'-diphospho)-2-C-methyl-D-erythritol + ADP (R05634, EC 2.7.1.148). Catalysed by 4-diphosphocytidyl-2-C-methyl-D-erythritol kinase: E0E05_04585.
5. 2-Phospho-4-(cytidine 5'-diphospho)-2-C-methyl-D-erythritol => 2-C-Methyl-D-erythritol 2,4-cyclodiphosphate. 2-Phospho-4-(cytidine 5'-diphospho)-2-C-methyl-D-erythritol <=> 2-C-Methyl-D-erythritol 2,4-cyclodiphosphate + CMP (R05637, EC 4.6.1.12). Catalysed by 2-C-methyl-D-erythritol 4-phosphate cytidylyltransferase / 2-C-methyl-D-erythritol 2,4-cyclodiphosphate synthase: E0E05_08915.
6. 2-C-Methyl-D-erythritol 2,4-cyclodiphosphate => 1-Hydroxy-2-methyl-2-butenyl 4-diphosphate. 2-C-Methyl-D-erythritol 2,4-cyclodiphosphate + 2 Reduced ferredoxin <=> 1-Hydroxy-2-methyl-2-butenyl 4-diphosphate + H2O + 2 Oxidized ferredoxin (R08689, EC 1.17.7.1). Catalysed by (E)-4-hydroxy-3-methylbut-2-enyl-diphosphate synthase: E0E05_00750. Alternatively: 1-Hydroxy-2-methyl-2-butenyl 4-diphosphate + H2O + Oxidized flavodoxin <=> 2-C-Methyl-D-erythritol 2,4-cyclodiphosphate + Reduced flavodoxin (R10859, EC 1.17.7.3). Catalysed by (E)-4-hydroxy-3-methylbut-2-enyl-diphosphate synthase: E0E05_00750.
7. 1-Hydroxy-2-methyl-2-butenyl 4-diphosphate => Isopentenyl diphosphate. 1-Hydroxy-2-methyl-2-butenyl 4-diphosphate + 2 Reduced ferredoxin + 2 H+ <=> Isopentenyl diphosphate + 2 Oxidized ferredoxin + H2O (R05884, EC 1.17.7.4). Catalysed by 4-hydroxy-3-methylbut-2-en-1-yl diphosphate reductase: ispH (E0E05_04860).
8. Isopentenyl diphosphate <=> Dimethylallyl diphosphate (R01123, EC 5.3.3.2). Catalysed by isopentenyl-diphosphate Delta-isomerase: idi (E0E05_11830).

Further reactions:
- Acetyl-CoA <=> Acetoacetyl-CoA. 2 Acetyl-CoA <=> CoA + Acetoacetyl-CoA (R00238, EC 2.3.1.9). Catalysed by acetyl-CoA C-acetyltransferase: E0E05_04400, E0E05_01850, E0E05_02065, E0E05_00450.
- 1-Hydroxy-2-methyl-2-butenyl 4-diphosphate => Dimethylallyl diphosphate. Dimethylallyl diphosphate + 2 Oxidized ferredoxin + H2O <=> 1-Hydroxy-2-methyl-2-butenyl 4-diphosphate + 2 Reduced ferredoxin + 2 H+ (R08210, EC 1.17.7.4). Catalysed by 4-hydroxy-3-methylbut-2-en-1-yl diphosphate reductase: ispH.
- trans,trans-Farnesyl diphosphate => di-trans,poly-cis-Undecaprenyl diphosphate. trans,trans-Farnesyl diphosphate + 8 Isopentenyl diphosphate <=> di-trans,poly-cis-Undecaprenyl diphosphate + 8 Diphosphate (R06447, EC 2.5.1.31). Catalysed by undecaprenyl diphosphate synthase: E0E05_08730.
- trans,trans-Farnesyl diphosphate => all-trans-Octaprenyl diphosphate. trans,trans-Farnesyl diphosphate + 5 Isopentenyl diphosphate <=> all-trans-Octaprenyl diphosphate + 5 Diphosphate (R09248, EC 2.5.1.90). Catalysed by octaprenyl-diphosphate synthase: E0E05_04595.
- Geranylgeranyl diphosphate => Phytyl diphosphate. Geranylgeranyl diphosphate + 3 H+ + 3 NADPH <=> Phytyl diphosphate + 3 NADP+ (R02063, EC 1.3.1.83). Catalysed by geranylgeranyl diphosphate/geranylgeranyl-bacteriochlorophyllide a reductase: E0E05_11930.

Modules complete in this genome:
- C10-C20 isoprenoid biosynthesis, bacteria (M00364)
